Path2Models BMID000000141095: Arachidonic acid metabolism
Organism: Trypanosoma cruzi (strain CL Brener)
3 reactions and 4 genes.
The model assigns no subsystems; reactions are grouped by the KEGG pathway of their KEGG reaction, so a group may be only a fragment of its pathway. Arrows are two-way because the pipeline did not curate directions.

1. Glutathione: 15-HPETE oxidoreductase (MNXR17089_i), EC 1.11.1.9
   15(S)-HPETE(1-) + 2 glutathione <-> glutathione disulfide(2-) + H2O + 15(S)-HETE(1-)  (intracellular)
   Genes: 511019_99 or 511543_60

2. Glutathione: 5-HPETE oxidoreductase (MNXR60350_i), EC 1.11.1.9
   2 glutathione + 5(S)-HPTE <-> glutathione disulfide(2-) + H2O + 5-hydroxy-6E,8Z,11Z,14Z-icosatetraenoate  (intracellular)
   Genes: 511019_99 or 511543_60

3. (5Z,13E)-(15S)-9alpha,11alpha-epidioxy-15-hydroxyprosta-5,13- dienoate E-isomerase (MNXR4186_i), EC 5.3.99.3
   prostaglandin H2(1-) <-> prostaglandin E2  (intracellular)
   Genes: 506443_70 or 508265_10